# Glycosphingolipid biosynthesis - ganglio series - Marasmius oreades (fairy-ring mushroom)
KEGG pathway more00604
Organism: Marasmius oreades (fairy-ring mushroom) (Eukaryotes > Fungi > Basidiomycetes > Agaricomycetes)
Derived from the reference map by orthology, which does not show that the pathway is active here.
Class: Metabolism > Glycan biosynthesis and metabolism

Reactions
GM2 => GM3. GM2 + H2O <=> GM3 + N-Acetyl-D-galactosamine (R06004, EC 3.2.1.52). Catalysed by hexosaminidase: E1B28_012769 (66081844), E1B28_012808 (66081883), E1B28_012811 (66081886).

Other genes on the map
E1B28_009891 (66078967): uncharacterized protein [K03372; EC 2.3.1.-]
